# Carbapenem biosynthesis - Pseudolactococcus piscium
KEGG pathway lpk00332
Organism: Pseudolactococcus piscium (Prokaryotes > Bacteria > Bacilli > Pseudolactococcus)
Derived from the reference map by orthology, which does not show that the pathway is active here.
Class: Metabolism > Biosynthesis of other secondary metabolites

[Reactions]
* L-Glutamate => L-Glutamyl 5-phosphate. ATP + L-Glutamate <=> ADP + L-Glutamyl 5-phosphate (R00239, EC 2.7.2.11). Catalysed by glutamate 5-kinase: proB (LACPI_0937).
* L-Glutamyl 5-phosphate => L-Glutamate 5-semialdehyde. L-Glutamate 5-semialdehyde + Orthophosphate + NADP+ <=> L-Glutamyl 5-phosphate + NADPH + H+ (R03313, EC 1.2.1.41). Catalysed by glutamate-5-semialdehyde dehydrogenase: proA (LACPI_0940).
